Organism: Oryza brachyantha
Source: MapMan bin assignment (PLAZA 5.0)

BASS family (6):
- LOC102706184 (probable sodium/metabolite cotransporter BASS1, chloroplastic)
- OB09G23380
- LOC102713784 (probable sodium/metabolite cotransporter BASS1, chloroplastic)
- LOC102705384 (probable sodium/metabolite cotransporter BASS2, chloroplastic)
- OB02G24660
- LOC102706355 (probable sodium/metabolite cotransporter BASS4, chloroplastic)

AEC family (19):
- LOC102703036 (protein PIN-LIKES 6-like)
- LOC102703436 (auxin efflux carrier component 3a)
- LOC102703817 (protein PIN-LIKES 6-like)
- LOC102707339 (protein PIN-LIKES 3-like)
- LOC102712836 (protein PIN-LIKES 2)
- LOC102713416 (probable auxin efflux carrier component 9)
- LOC102716281 (probable auxin efflux carrier component 9)
- LOC102720654 (probable auxin efflux carrier component 1b)
- LOC102720884 (auxin efflux carrier component 2)
- OB01G37760
- OB01G50780
- OB02G39190
- OB05G34360
- OB06G17950
- OB08G28120
- OB09G22230
- OB09G25710
- OB09G25720
- OB11G11950

MapMan bin: Solute transport > carrier-mediated transport > BART superfamily
Identifier: 24.2.5
Parent bin: Solute transport > carrier-mediated transport
Child terms with annotated genes: Solute transport > carrier-mediated transport > BART superfamily > BASS family (6); Solute transport > carrier-mediated transport > BART superfamily > AEC family (19)
